Trehalose biosynthesis in Phytophthora nicotianae P1569

Class: Glycan biosynthesis. Proteins placed by automatic annotation (unreviewed entries).

Member: trehalose-phosphatase (EC 3.1.3.12). Genes: F443_09964 (V9F1Q6), F443_05021 (V9FMM3)
  alpha,alpha-trehalose 6-phosphate + H2O = alpha,alpha-trehalose + phosphate [RHEA:23420]
